Organism: Pseudomonas palleroniana. Proteins placed by automatic annotation (unreviewed entries).

Member: ethanolamine ammonia-lyase (EC 4.3.1.7). Genes: eutC (C9383_18490, A0A0X7K3Z1), eutB (C9383_18495, A0A1H5ABV1)
  ethanolamine = acetaldehyde + NH4(+) [RHEA:15313]

Pathway: ethanolamine degradation (amine and polyamine degradation) in Pseudomonas palleroniana.
